One subsystem of EMBL GEMs Flavobacterium noncentrifugens CGMCC 1 10076, a genome-scale metabolic model of Flavobacterium noncentrifugens CGMCC 1 10076: 12 reactions and 13 genes.
The model file names no subsystems; reactions are grouped by the subsystem or pathway that their identifiers have in BiGG, VMH, KEGG or MetaCyc, so a group may be only a fragment of its pathway.

1. Oxoglutarate dehydrogenase (dihydrolipoamide S-succinyltransferase), EC 2.3.1.61
   CoA + S Succinyldihydrolipoamide -> Succinyl-CoA + Dihydrolipoamide  (cytosol)
   Genes: WP_091393185.1 or WP_091397127.1

2. Succinyl-CoA synthetase (ADP-forming), EC 6.2.1.5
   ATP + CoA + Succinate <-> ADP + Phosphate + Succinyl-CoA  (cytosol)
   Genes: WP_091395798.1 and WP_091396887.1

3. Fumarate reductase, EC 1.3.99.1
   2-Demethylmenaquinol 8 + Fumarate -> 2-Demethylmenaquinone 8 + Succinate  (cytosol)

4. Fumarase, EC 4.2.1.2
   Fumarate + H2O <-> L-Malate  (cytosol)
   Genes: WP_091399230.1

5. Malate dehydrogenase, EC 1.1.1.37
   L-Malate + NAD+ <-> H+ + NADH + Oxaloacetate  (cytosol)
   Genes: WP_091398443.1

6. Citrate synthase, EC 2.3.3.3
   Acetyl-CoA + H2O + Oxaloacetate -> Citrate + CoA + H+  (cytosol)
   Genes: WP_091392758.1

7. Aconitase, EC 4.2.1.3
   Citrate <-> Isocitrate  (cytosol)
   Genes: WP_091398950.1

8. Isocitrate dehydrogenase (NADP), EC 1.1.1.42
   Isocitrate + NADP+ <-> 2-Oxoglutarate + CO2 + NADPH  (cytosol)
   Genes: WP_091395753.1

9. 2-Oxogluterate dehydrogenase, EC 2.3.1.61
   2-Oxoglutarate + CoA + NAD+ -> CO2 + NADH + Succinyl-CoA  (cytosol)
   Genes: WP_091393660.1 and WP_091397123.1 and WP_091397127.1

10. 2 oxoglutarate decarboxylase, EC 4.1.1.71
   2-Oxoglutarate + H+ -> CO2 + Succinic semialdehyde  (cytosol)
   Genes: WP_091394179.1

11. Malate dehydrogenase (ubiquinone 8 as acceptor)
   L-Malate + Ubiquinone-8 -> Oxaloacetate + Ubiquinol-8  (cytosol)
   Genes: WP_091393460.1

12. Malate dehydrogenase (menaquinone 8 as acceptor)
   L-Malate + Menaquinone 8 -> Menaquinol 8 + Oxaloacetate  (cytosol)
   Genes: WP_091393460.1

Subsystem: Citric Acid Cycle